Lipid IV(A) biosynthesis in Cyclobacterium marinum DSM 745

Class: Glycolipid biosynthesis. Proteins placed by automatic annotation (unreviewed entries).

Sub-pathway: lipid IV(A) from (3R)-3-hydroxytetradecanoyl-[acyl-carrier-protein] and UDP-N-acetyl-alpha-D-glucosamine
Step 2 of 6: UDP-3-O-acyl-N-acetylglucosamine deacetylase (EC 3.5.1.108); 3-hydroxyacyl-[acyl-carrier-protein] dehydratase (EC 4.2.1.59). Genes: fabZ (Cycma_0924, G0J4N1)
  a UDP-3-O-[(3R)-3-hydroxyacyl]-N-acetyl-alpha-D-glucosamine + H2O = a UDP-3-O-[(3R)-3-hydroxyacyl]-alpha-D-glucosamine + acetate [RHEA:67816]
  a (3R)-hydroxyacyl-[ACP] = a (2E)-enoyl-[ACP] + H2O [RHEA:13097]
Step 6 of 6: tetraacyldisaccharide 4'-kinase (EC 2.7.1.130). Genes: lpxK (Cycma_3177, G0J714)
  a lipid A disaccharide + ATP = a lipid IVA + ADP + H(+) [RHEA:67840]
